Riboflavin biosynthesis in Pseudoblastomonas halimionae

Class: Cofactor biosynthesis. Proteins placed by automatic annotation (unreviewed entries).

Sub-pathway: 2-hydroxy-3-oxobutyl phosphate from D-ribulose 5-phosphate
Step 1 of 1: 3,4-dihydroxy-2-butanone-4-phosphate synthase (EC 4.1.99.12). Genes: ribB (GRI68_05585, A0A6I4U2V5)
  D-ribulose 5-phosphate = (2S)-2-hydroxy-3-oxobutyl phosphate + formate + H(+) [RHEA:18457]

Sub-pathway: 5-amino-6-(D-ribitylamino)uracil from GTP
Step 1 of 4: GTP cyclohydrolase II (EC 3.5.4.25). Genes: ribA (GRI68_11050, A0A6I4U7C1)
  GTP + 4 H2O = 2,5-diamino-6-hydroxy-4-(5-phosphoribosylamino)-pyrimidine + formate + 2 phosphate + 3 H(+) [RHEA:23704]
Step 2 of 4: diaminohydroxyphosphoribosylaminopyrimidine deaminase (EC 3.5.4.26); 5-amino-6-(5-phosphoribosylamino)uracil reductase (EC 1.1.1.193). Genes: ribD (GRI68_09340, A0A6I4U2S7)
  2,5-diamino-6-hydroxy-4-(5-phosphoribosylamino)-pyrimidine + H2O + H(+) = 5-amino-6-(5-phospho-D-ribosylamino)uracil + NH4(+) [RHEA:21868]
  5-amino-6-(5-phospho-D-ribitylamino)uracil + NADP(+) = 5-amino-6-(5-phospho-D-ribosylamino)uracil + NADPH + H(+) [RHEA:17845]

Sub-pathway: riboflavin from 2-hydroxy-3-oxobutyl phosphate and 5-amino-6-(D-ribitylamino)uracil
Step 1 of 2: 6,7-dimethyl-8-ribityllumazine synthase (EC 2.5.1.78). Genes: ribH (GRI68_05590, A0A6I4U401)
  (2S)-2-hydroxy-3-oxobutyl phosphate + 5-amino-6-(D-ribitylamino)uracil = 6,7-dimethyl-8-(1-D-ribityl)lumazine + phosphate + 2 H2O + H(+) [RHEA:26152]
